ZNF770: predicted functional interactions
Reactome functional interaction network. Organism: Homo sapiens.

ZNF770 has a predicted functional interaction (classifier score) with ABT1 (0.91), BRD3 (0.89), GLI4 (0.94), KLF16 (0.96), ZBED6 (0.90), ZBTB47 (0.93), ZBTB48 (0.89), ZFP28 (0.91), ZFP3 (0.89), ZFP37 (0.89), ZFP92 (0.89), ZIM3 (0.89), ZNF12 (0.90), ZNF14 (0.89), ZNF160 (0.89), ZNF202 (0.89), ZNF256 (0.89), ZNF28 (0.93), ZNF30 (0.89), ZNF320 (0.91), ZNF322 (0.90), ZNF324B (0.93), ZNF347 (0.89), ZNF383 (0.89), ZNF384 (0.89), ZNF415 (0.91), ZNF467 (0.93), ZNF468 (0.89), ZNF48 (0.93), ZNF480 (0.89), ZNF490 (0.95), ZNF500 (0.89), ZNF528 (0.94), ZNF534 (0.94), ZNF565 (0.89), ZNF568 (0.89), ZNF573 (0.89), ZNF578 (0.89), ZNF585A (0.94), ZNF585B (0.91), ZNF610 (0.89), ZNF611 (0.91), ZNF615 (0.89), ZNF616 (0.91), ZNF658 (0.89), ZNF665 (0.91), ZNF667 (0.89), ZNF668 (0.96), ZNF672 (0.89), ZNF699 (0.88), ZNF701 (0.89), ZNF761 (0.89), ZNF765 (0.89), ZNF766 (0.93), ZNF81 (0.91), ZNF813 (0.89), ZNF816 (0.91), ZNF860 (0.89), ZSCAN29 (0.92), ZSCAN4 (0.89).